One subsystem of phaeogem Aureococcus anophagefferens, a genome-scale metabolic model of Aureococcus anophagefferens: 9 reactions and 44 genes.

1. 1,6-Diphosphofructose aldolase
   β-D-fructofuranose 1,6-bisphosphate ⇌ D-glyceraldehyde 3-phosphate + glycerone phosphate  (cytosol)
   Genes: (EGB06059) or (EGB06859) or (EGB07323) or (EGB05823) or (EGB12879) or (EGB05343 and EGB12578) or (EGB10870 and EGB04348) or (EGB08591 and EGB05823) or (EGB12855) or (EGB11142)

2. Sedoheptulose 1,7-bisphosphate D-glyceraldehyde-3-phosphate-lyase
   D-sedoheptulose 1,7-bisphosphate ⇌ glycerone phosphate + D-erythrose 4-phosphate  (cytosol)
   Genes: (EGB06059) or (EGB12879) or (EGB07323) or (EGB06859) or (EGB05823) or (EGB08591 and EGB05823) or (EGB10870 and EGB04348) or (EGB05343 and EGB12578)

3. D-Glyceraldehyde-3-phosphate ketol-isomerase
   D-glyceraldehyde 3-phosphate ⇌ glycerone phosphate  (cytosol)
   Genes: (EGB05380 and EGB03062) or (EGB09904 and EGB12563 and EGB06243) or (EGB10290) or (EGB04923) or (EGB09450) or (EGB07870)

4. D-Fructose 6-phosphate:D-glyceraldehyde-3-phosphate glycolaldehyde transferase
   D-erythrose 4-phosphate + D-xylulose 5-phosphate ⇌ D-glyceraldehyde 3-phosphate + β-D-fructofuranose 6-phosphate  (cytosol)
   Genes: (EGB09124) or (EGB03297) or (EGB04793 and EGB04792)

5. Sedoheptulose-7-phosphate:D-glyceraldehyde-3-phosphate
   D-sedoheptulose 7-phosphate + D-glyceraldehyde 3-phosphate ⇌ D-ribose 5-phosphate + D-xylulose 5-phosphate  (cytosol)
   Genes: (EGB09124) or (EGB03297) or (EGB04793 and EGB04792)

6. D-Ribose-5-phosphate ketol-isomerase
   D-ribose 5-phosphate ⇌ D-ribulose 5-phosphate  (cytosol)
   Genes: (EGB09484) or (EGB04766) or (EGB07017) or (EGB11016)

7. D-Ribulose-5-phosphate 3-epimerase
   D-ribulose 5-phosphate ⇌ D-xylulose 5-phosphate  (cytosol)
   Genes: (EGB03938 and EGB03298) or (EGB08183) or (EGB06788 and EGB08183) or (EGB08554) or (EGB10581)

8. D-fructose 1,6-diphosphatase
   β-D-fructofuranose 1,6-bisphosphate + H2O → β-D-fructofuranose 6-phosphate + phosphate  (cytosol)
   Genes: (EGB06677) or (EGB06786) or (EGB12113) or (EGB05300) or (EGB10137)

9. ATP:3-phospho-D-glycerate 1-phosphotransferase
   3-phospho-D-glycerate + ATP ⇌ 3-phospho-D-glyceroyl phosphate + ADP  (cytosol)
   Genes: (EGB06845) or (EGB09450) or (EGB10290) or (EGB10845) or (EGB09152) or (EGB11162) or (EGB07870)

Subsystem: Calvin-Benson-Bassham cycle